Protein sumoylation in Chinchilla lanigera

Class: Protein modification. Proteins placed by automatic annotation (unreviewed entries).

Other members. Genes: PIAS3 (A0A8C2UJ61), NSMCE2 (A0A8C2USE3), PIAS1 (A0A8C2V8E5), Pias2 (A0A8C2VK99), PIAS4 (A0A8C2W212), UBA2 (A0A8C2W227), ENSCLAG00000016657.1 (A0A8C2W5F0)
